Pathway: Galactose metabolism - Sorex araneus (European shrew)
KEGG pathway sara00052
Organism: Sorex araneus (European shrew) (Eukaryotes > Animals > Mammals > Eulipotyphla)
The steps and any description are KEGG's general ones. This genome's genes are matched to them by orthology.
Class: Metabolism > Carbohydrate metabolism

## Galactose degradation, Leloir pathway, galactose => alpha-D-glucose-1P (module M00632, complete in this genome)
1) D-Galactose <=> alpha-D-Galactose (R10619, EC 5.1.3.3). Catalysed by aldose 1-epimerase: GALM (101540500).
2) alpha-D-Galactose => alpha-D-Galactose 1-phosphate. ATP + alpha-D-Galactose <=> ADP + alpha-D-Galactose 1-phosphate (R01092, EC 2.7.1.6). Catalysed by galactokinase: GALK1 (101543503).
3) alpha-D-Galactose 1-phosphate + UDP-glucose <=> UDP-alpha-D-galactose + D-Glucose 1-phosphate. UDP-glucose + alpha-D-Galactose 1-phosphate <=> D-Glucose 1-phosphate + UDP-alpha-D-galactose (R00955, EC 2.7.7.12). Catalysed by UDPglucose--hexose-1-phosphate uridylyltransferase: GALT (101546929).
4) UDP-alpha-D-galactose <=> UDP-glucose. UDP-glucose <=> UDP-alpha-D-galactose (R00291, EC 5.1.3.2). Catalysed by UDP-glucose 4-epimerase: GALE (101546435).

## Further reactions
* D-Galactose <=> Galactitol. D-Galactose + NADH + H+ <=> Galactitol + NAD+ (R01093, EC 1.1.1.21). Catalysed by aldehyde reductase: AKR1B10 (101557794), AKR1B1 (101558060).
* D-Tagatose 6-phosphate <=> D-Tagatose 1,6-bisphosphate. D-Tagatose 6-phosphate + ATP <=> D-Tagatose 1,6-bisphosphate + ADP (R03236, EC 2.7.1.11). Catalysed by 6-phosphofructokinase 1: PFKM (101537732), PFKL (101539745), PFKP (101544635).
* D-Tagatose 6-phosphate <=> D-Tagatose 1,6-bisphosphate. CTP + D-Tagatose 6-phosphate <=> CDP + D-Tagatose 1,6-bisphosphate (R03237, EC 2.7.1.11). Catalysed by 6-phosphofructokinase 1: PFKM, PFKL, PFKP.
* D-Tagatose 6-phosphate <=> D-Tagatose 1,6-bisphosphate. UTP + D-Tagatose 6-phosphate <=> UDP + D-Tagatose 1,6-bisphosphate (R03238, EC 2.7.1.11). Catalysed by 6-phosphofructokinase 1: PFKM, PFKL, PFKP.
* D-Tagatose 6-phosphate <=> D-Tagatose 1,6-bisphosphate. ITP + D-Tagatose 6-phosphate <=> IDP + D-Tagatose 1,6-bisphosphate (R03239, EC 2.7.1.11). Catalysed by 6-phosphofructokinase 1: PFKM, PFKL, PFKP.
* D-Galactose <=> Galactitol. D-Galactose + NADPH + H+ <=> Galactitol + NADP+ (R01095, EC 1.1.1.21). Catalysed by aldehyde reductase: AKR1B10, AKR1B1.
* UDP-alpha-D-galactose => Lactose. UDP-alpha-D-galactose + D-Glucose <=> UDP + Lactose (R00503, EC 2.4.1.22). Catalysed by alpha-lactalbumin: LALBA (101557595); beta-1,4-galactosyltransferase 1: B4GALT1 (101543700); beta-1,4-galactosyltransferase 2: B4GALT2 (101559247).
* Lactose => alpha-D-Glucose + D-Galactose. Lactose + H2O <=> alpha-D-Glucose + D-Galactose (R01678, EC 3.2.1.108, 3.2.1.23). Catalysed by lactase-phlorizin hydrolase: LCT (101545875); beta-galactosidase: GLB1 (101539571).
* alpha-D-Glucose <=> alpha-D-Glucose 6-phosphate. ATP + alpha-D-Glucose <=> ADP + alpha-D-Glucose 6-phosphate (R01786, EC 2.7.1.1, 2.7.1.2). Catalysed by hexokinase: HK3 (101539958), HKDC1 (101546234), HK1 (101546493), HK2 (101547331); glucokinase: GCK (101537755).
* alpha-D-Glucose 6-phosphate <=> alpha-D-Glucose. alpha-D-Glucose 6-phosphate + H2O <=> alpha-D-Glucose + Orthophosphate (R01788, EC 3.1.3.9). Catalysed by glucose-6-phosphatase: G6PC1 (101538185), G6PC3 (101542369), G6PC2 (101552141).
* alpha-D-Galactosyl-(1->3)-1D-myo-inositol <=> D-Galactose + myo-Inositol. alpha-D-Galactosyl-(1->3)-1D-myo-inositol + H2O <=> myo-Inositol + D-Galactose (R01194, EC 3.2.1.22). Catalysed by alpha-galactosidase: GLA (101552999).
* Raffinose => Sucrose. Raffinose + H2O <=> D-Galactose + Sucrose (R01103, EC 3.2.1.22). Catalysed by alpha-galactosidase: GLA.
* Sucrose => D-Glucose + D-Fructose. Sucrose + H2O <=> D-Fructose + D-Glucose (R00801, EC 3.2.1.10, 3.2.1.20, 3.2.1.48). Catalysed by sucrase-isomaltase: SI (101554601); maltase-glucoamylase: MGAM2 (101544608), MGAM (101544875); lysosomal alpha-glucosidase: GAA (101544750); neutral alpha-glucosidase C: GANC (101555994).
* Melibiose => D-Galactose + D-Glucose. Melibiose + H2O <=> D-Galactose + D-Glucose (R01101, EC 3.2.1.22). Catalysed by alpha-galactosidase: GLA.
* Stachyose => D-Galactose + Raffinose. Stachyose + H2O <=> Raffinose + D-Galactose (R03634, EC 3.2.1.22). Catalysed by alpha-galactosidase: GLA.
* D-Gal alpha 1->6D-Gal alpha 1->6D-Glucose => Melibiose + D-Galactose. D-Gal alpha 1->6D-Gal alpha 1->6D-Glucose + H2O <=> D-Galactose + Melibiose (R05549, EC 3.2.1.22). Catalysed by alpha-galactosidase: GLA.
* D-Glucose 1-phosphate <=> UDP-glucose. UTP + D-Glucose 1-phosphate <=> Diphosphate + UDP-glucose (R00289, EC 2.7.7.9). Catalysed by UTP--glucose-1-phosphate uridylyltransferase: UGP2 (101554219).
* D-Glucose 1-phosphate <=> alpha-D-Glucose 6-phosphate (R00959, EC 5.4.2.2). Catalysed by phosphoglucomutase: 101540193, PGM1 (101543990); phosphoglucomutase / phosphopentomutase: PGM2 (101550148).
* 3-beta-D-Galactosyl-sn-glycerol <=> Glycerol + D-Galactose. 3-beta-D-Galactosyl-sn-glycerol + H2O <=> D-Galactose + Glycerol (R01104, EC 3.2.1.22). Catalysed by alpha-galactosidase: GLA.
* Epimelibiose <=> D-Mannose + D-Galactose. Epimelibiose + H2O <=> D-Mannose + D-Galactose (R01329, EC 3.2.1.22). Catalysed by alpha-galactosidase: GLA.
* Melibiitol <=> D-Sorbitol + D-Galactose. Melibiitol + H2O <=> D-Sorbitol + D-Galactose (R02926, EC 3.2.1.22). Catalysed by alpha-galactosidase: GLA.

## Modules complete in this genome
* Galactose degradation, Leloir pathway, galactose => alpha-D-glucose-1P (M00632)
* UDP-Gal biosynthesis, Gal => UDP-Gal (M00554)
